Hydrogen sulfide biosynthesis in Halopelagius longus

Class: Sulfur metabolism. Proteins placed by automatic annotation (unreviewed entries).

Sub-pathway: sulfite from sulfate
Step 2 of 3: adenylyl-sulfate kinase (EC 2.7.1.25). Genes: cysC (DWB78_09050, A0A1H1ER72)
  adenosine 5'-phosphosulfate + ATP = 3'-phosphoadenylyl sulfate + ADP + H(+) [RHEA:24152]
